Coenzyme A biosynthesis in Sphingobacterium corticibacter

Class: Cofactor biosynthesis. Proteins placed by automatic annotation (unreviewed entries).

Sub-pathway: CoA from (R)-pantothenate
Step 1 of 5: pantothenate kinase (EC 2.7.1.33). Genes: coaA (DC487_10435, A0A2T8HIQ1)
  (R)-pantothenate + ATP = (R)-4'-phosphopantothenate + ADP + H(+) [RHEA:16373]
Step 3 of 5: phosphopantothenoylcysteine decarboxylase (EC 4.1.1.36); phosphopantothenate--cysteine ligase (CTP) (EC 6.3.2.5). Genes: coaBC (DC487_08000, A0A2T8HKM6)
  N-[(R)-4-phosphopantothenoyl]-L-cysteine + H(+) = (R)-4'-phosphopantetheine + CO2 [RHEA:16793]
  (R)-4'-phosphopantothenate + L-cysteine + CTP = N-[(R)-4-phosphopantothenoyl]-L-cysteine + CMP + diphosphate + H(+) [RHEA:19397]
Step 4 of 5: pantetheine-phosphate adenylyltransferase (EC 2.7.7.3). Genes: coaD (DC487_08995, A0A2T8HI38)
  (R)-4'-phosphopantetheine + ATP + H(+) = 3'-dephospho-CoA + diphosphate [RHEA:19801]
Step 5 of 5: dephospho-CoA kinase (EC 2.7.1.24). Genes: coaE (DC487_13870, A0A2T8HGR8)
  3'-dephospho-CoA + ATP = ADP + CoA + H(+) [RHEA:18245]
